Thymidylate biosynthesis in Pusillimonas T7-7

Genome GCF_000209655.1 (Betaproteobacteria); 5 of 7 orthologous groups present.

- NrdD, Anaerobic ribonucleoside-triphosphate reductase (COG1328; EC 1.1.98.6): PT7_RS03110 (WP_013741717.1, 573 aa), PT7_RS17150 (WP_013744579.1, 973 aa)
  a ribonucleoside 5'-triphosphate + formate + H(+) = a 2'-deoxyribonucleoside 5'-triphosphate + CO2 + H2O
- Dcd, dCTP deaminase (COG0717; EC 3.5.4.13): PT7_RS10540 (WP_013743232.1, 187 aa)
  dCTP + H2O + H(+) = dUTP + NH4(+)
- Dut, dUTP pyrophosphatase (dUTPase) (COG0756; EC 3.6.1.23): PT7_RS03470 (WP_013741791.1, 149 aa)
  dUTP + H2O = dUMP + diphosphate + H(+)
- ThyA, Thymidylate synthase (COG0207; EC 2.1.1.45): PT7_RS10495 (WP_013743223.1, 264 aa)
  dUMP + (6R)-5,10-methylene-5,6,7,8-tetrahydrofolate = 7,8-dihydrofolate + dTMP
- Tmk, Thymidylate kinase (COG0125; EC 2.7.4.9): PT7_RS05165 (WP_013742134.1, 216 aa)
  dTMP + ATP = dTDP + ADP
Not found in this genome: Dut2 (COG4508), ThyX (COG1351)
